Pantothenate and CoA biosynthesis - Limnochorda pilosa
KEGG pathway lpil00770
Organism: Limnochorda pilosa (Prokaryotes > Bacteria > other Bacillota > Limnochorda)
The steps and any description are KEGG's general ones. This genome's genes are matched to them by orthology.
Class: Metabolism > Metabolism of cofactors and vitamins

[Coenzyme A biosynthesis, pantothenate => CoA (module M00120, complete in this genome)]
1) Pantothenate => D-4'-Phosphopantothenate. ATP + Pantothenate <=> ADP + D-4'-Phosphopantothenate (R03018, EC 2.7.1.33). Catalysed by type III pantothenate kinase: LIP_3193.
2) D-4'-Phosphopantothenate => (R)-4'-Phosphopantothenoyl-L-cysteine. CTP + D-4'-Phosphopantothenate + L-Cysteine <=> CMP + Diphosphate + (R)-4'-Phosphopantothenoyl-L-cysteine (R04231, EC 6.3.2.5). Catalysed by phosphopantothenoylcysteine decarboxylase / phosphopantothenate---cysteine ligase: LIP_3194.
3) (R)-4'-Phosphopantothenoyl-L-cysteine => Pantetheine 4'-phosphate. (R)-4'-Phosphopantothenoyl-L-cysteine <=> Pantetheine 4'-phosphate + CO2 (R03269, EC 4.1.1.36). Catalysed by phosphopantothenoylcysteine decarboxylase / phosphopantothenate---cysteine ligase: LIP_3194.
4) Pantetheine 4'-phosphate <=> Dephospho-CoA. ATP + Pantetheine 4'-phosphate <=> Diphosphate + Dephospho-CoA (R03035, EC 2.7.7.3). Catalysed by pantetheine-phosphate adenylyltransferase: LIP_1608.
5) Dephospho-CoA => CoA. ATP + Dephospho-CoA <=> ADP + CoA (R00130, EC 2.7.1.24). Catalysed by dephospho-CoA kinase: LIP_1499.

[Further reactions]
- 2-Dehydropantoate <=> (R)-Pantoate. (R)-Pantoate + NADP+ <=> 2-Dehydropantoate + NADPH + H+ (R02472, EC 1.1.1.169). Catalysed by 2-dehydropantoate 2-reductase: LIP_1485.
- L-Valine <=> 3-Methyl-2-oxobutanoic acid. L-Valine + 2-Oxoglutarate <=> 3-Methyl-2-oxobutanoic acid + L-Glutamate (R01214, EC 2.6.1.42). Catalysed by branched-chain amino acid aminotransferase: LIP_1182.
- 3-Aminopropanal => beta-Alanine. 3-Aminopropanal + NAD+ + H2O <=> beta-Alanine + NADH + H+ (R00904, EC 1.2.1.3). Catalysed by aldehyde dehydrogenase (NAD+): LIP_0768.
- CoA + Apo-[acyl-carrier protein] => Acyl-carrier protein + Adenosine 3',5'-bisphosphate. CoA + Apo-[acyl-carrier protein] <=> Adenosine 3',5'-bisphosphate + Acyl-carrier protein (R01625, EC 2.7.8.7). Catalysed by holo-[acyl-carrier protein] synthase: LIP_1262.
- Pyruvate => (S)-2-Acetolactate. (S)-2-Acetolactate + CO2 <=> 2 Pyruvate (R00226, EC 2.2.1.6). Catalysed by acetolactate synthase I/II/III large subunit: LIP_1253; acetolactate synthase I/III small subunit: LIP_1254.
- (S)-2-Acetolactate => (R)-2,3-Dihydroxy-3-methylbutanoate. (R)-2,3-Dihydroxy-3-methylbutanoate + NADP+ <=> (S)-2-Acetolactate + NADPH + H+ (R04439, EC 1.1.1.86). Catalysed by ketol-acid reductoisomerase: LIP_1255.
- (R)-2,3-Dihydroxy-3-methylbutanoate => 3-Methyl-2-oxobutanoic acid. (R)-2,3-Dihydroxy-3-methylbutanoate <=> 3-Methyl-2-oxobutanoic acid + H2O (R04441, EC 4.2.1.9). Catalysed by dihydroxy-acid dehydratase: LIP_1252.
- Pantetheine => Pantetheine 4'-phosphate. ATP + Pantetheine <=> ADP + Pantetheine 4'-phosphate (R02971, EC 2.7.1.33). Catalysed by type III pantothenate kinase: LIP_3193.
- N-((R)-Pantothenoyl)-L-cysteine => (R)-4'-Phosphopantothenoyl-L-cysteine. ATP + N-((R)-Pantothenoyl)-L-cysteine <=> ADP + (R)-4'-Phosphopantothenoyl-L-cysteine (R04391, EC 2.7.1.33). Catalysed by type III pantothenate kinase: LIP_3193.

[Modules complete in this genome]
- Valine/isoleucine biosynthesis, pyruvate => valine / 2-oxobutanoate => isoleucine (M00019)
- Coenzyme A biosynthesis, pantothenate => CoA (M00120)
